S-adenosyl-L-methionine biosynthesis in Thermobaculum terrenum ATCC BAA-798

Class: Amino-acid biosynthesis. Proteins placed by automatic annotation (unreviewed entries).

Sub-pathway: S-adenosyl-L-methionine from L-methionine
Step 1 of 1: methionine adenosyltransferase (EC 2.5.1.6). Genes: metK (Tter_1186, D1CBC9)
  L-methionine + ATP + H2O = S-adenosyl-L-methionine + phosphate + diphosphate [RHEA:21080]
